A KEGG organism pathway
Organism: Delphinus delphis (saddleback dolphin) (Eukaryotes > Animals > Mammals > Artiodactyla)
The steps and any description are KEGG's general ones. This genome's genes are matched to them by orthology.

Interactions and regulation (reference wiring, genes placed by orthology):
  Acetylcholine activates CHRM1 group (CHRM1, CHRM2, CHRM3, CHRM4, CHRM5).
  L-Adrenaline/L-Noradrenaline activates ADRA1A group (ADRA1A, ADRA1B, ADRA1D, ADRA2A, ADRA2B, ADRA2C, ADRB1, ADRB2, ADRB3).
  Dopamine activates DRD1 group (DRD1, DRD2, DRD3, DRD4, DRD5).
  GHRL activates GHSR.
  132424556 [KISS1] activates KISS1R.
  POMC activates MC2R/MC3R/MC4R.
  F2 group (F2, 132430794 [PRSS1_2_3], 132431257 [PRSS1_2_3], 132436800 [PLG], 132420371 [CTSG], 132420372 [CTSG], 132422241 [GZMA], 132422242 [GZMA]) activates F2R group (F2R, F2RL1, F2RL2, F2RL3).
  UTS2 activates UTS2R.
  AVP activates AVPR1A/AVPR1B.
  Anandamide/2-Arachidonoylglycerol activates CNR1/CNR2.
  2-Acetyl-1-alkyl-sn-glycero-3-phosphocholine activates PTAFR.
  132429119 [CALC] activates CALCR/CALCRL.
  CRH activates CRHR1/CRHR2.
  Calcitonin activates CALCR/CALCRL.
  LYPD6/LYNX1/132440356 [SLURP1] activates CHRNA1 group (CHRNA1, CHRNA2, CHRNA3, CHRNA4, CHRNA5, CHRNA6, CHRNA9, CHRNA10, CHRNB2, CHRNB3, CHRNB4, CHRND, CHRNE, CHRNG, 132419772 [CHRNA7], 132415095 [CHRNB1]).
  N-Acetylaspartylglutamate activates GRIN1 group (GRIN1, GRIN2A, GRIN2B, GRIN2C, GRIN2D, GRIN3A, GRIN3B).
  4-Aminobutanoate activates GABRA3 group (GABRA3, GABRA5, GABRA6, GABRA1, GABRA4, GABRA2, GABRB3, GABRB2, GABRB1, GABRD, GABRE, GABRG3, GABRG2, GABRG1, GABRP, GABRQ, 132419386 [GABRG], 132419285 [GABRR]).
  Acetylcholine activates CHRNA1 group.
  Serotonin activates HTR1D group (HTR1D, HTR1A, HTR1F, HTR1E, HTR1B, HTR2A, HTR2C, HTR2B, HTR5A, HTR6, HTR7).
  Histamine activates HRH1/HRH2/HRH3.
  MLN activates MLNR.
  NMU/NMS activates NMUR1.
  NPVF activates NPFFR2.
  PRLH activates PRLHR.
  GNRH1/132437623 [GNRH] activates GNRHR.
  TRH activates TRHR.
  GIP activates GIPR.
  GCG activates GCGR.
  GCG activates GLP1R/GLP2R.
  ATP/UTP/ADP activates P2RX2 group (P2RX2, P2RX3, P2RX4, P2RX5, P2RX7, P2RX6).
  L-Glutamate activates GRIA1 group (GRIA1, GRIA2, GRIA3, GRIA4, GRIK1, GRIK2, GRIK3, GRIK4, GRIK5, GRID2, GRIN1, GRIN2A, GRIN2B, GRIN2C, GRIN2D, GRIN3A, GRIN3B).
  L-Aspartate activates GRIA1 group.
  L-Cysteate activates GRIA1 group.
  L-Homocysteic acid activates GRIA1 group.
  APELA activates APLNR.
  AGT activates AGTR1/AGTR2.
  APLN activates APLNR.
  NPY/PPY activates NPY1R group (NPY1R, NPY5R, GPR83, 132439404 [NPY4R], 132422403 [NPY6R]).
  NPB activates NPBWR1/NPBWR2.
  FSHB/CGA/132429158 [FSHB] activates FSHR.
  LHB/CGA activates LHCGR.
  TSHB/CGA activates TSHR.
  GPHA2/GPHB5 activates TSHR.
  Melatonin activates GPR50.
  1-Acyl-sn-glycerol 3-phosphate activates LPAR4 group (LPAR4, LPAR1, LPAR2, LPAR3).
  GHRH activates GHRHR.
  PTH2 activates PTH1R/PTH2R.
  ADCYAP1 activates ADCYAP1R1.
  Glycine activates GLRA1 group (GLRA1, GLRA2, GLRA3, GLRB).
  beta-Alanine activates GLRA1 group.
  Taurine activates GLRA1 group.
  N-Arachidonyldopamine activates TRPV1.
  GRP activates NMBR/GRPR.
  C3 activates C3AR1.
  Bombesin activates NMBR/GRPR.
  POMC/PDYN activates OPRD1 group (OPRD1, OPRK1, OPRM1, OPRL1).
  Morphine activates OPRD1 group.
  Endomorphin-1/Endomorphin-2 activates OPRD1 group.
  Prostaglandin D2 activates PTGDR.
  Prostaglandin E2 activates PTGER1 group (PTGER1, PTGER2, PTGER3, PTGER4).
  Sphingosine 1-phosphate/Sphinganine 1-phosphate activates S1PR1 group (S1PR1, S1PR2, S1PR4, S1PR5).
  Leukotriene B4 activates LTB4R2.
  SCT activates SCTR.
  VIP activates VIPR1.
  N-Oleoyldopamine activates TRPV1.
  Anandamide activates TRPV1.
  Porphyrin activates TSPO2/TSPO.
  Palmitoylethanolamide activates TRPV1.
  C5 activates C5AR1.
  CCK activates CCKAR/CCKBR.
  OXT activates OXTR.
  SST activates SSTR2 group (SSTR2, SSTR3, SSTR4, SSTR5).
  Prostaglandin F2alpha activates PTGFR.
  Prostaglandin I2 activates PTGIR.
  Thromboxane A2 activates TBXA2R.
  AGT activates MAS1.
  RLN3/INSL5/132426647 [RLN1_2] activates RXFP1/RXFP3.
  L-Glutamate/L-Aspartate/L-Cysteate activates GRM1 group (GRM1, GRM2, GRM3, GRM4, GRM5, GRM6, GRM7, GRM8, 132434798 [GRM7]).
  132414938 [GH] activates GHR.
  Cortisol activates NR3C1.
  Triiodothyronine/Thyroxine activates THRB.
  EDN1/EDN3 activates EDNRA.
  TAC1/TAC4 activates TACR1.
  TAC1 activates TACR2.
  Adenosine activates ADORA1 group (ADORA1, ADORA2A, ADORA2B, ADORA3).
  ATP/UTP/ADP activates P2RY2 group (P2RY2, P2RY1, P2RY4, LPAR6, LPAR4, GPR35, P2RY8, P2RY13, 132422747 [P2RY11]).
  Leukotriene C4/Leukotriene D4/Leukotriene E4 activates CYSLTR2.
  4-Aminobutanoate activates GABBR2/GPR156/132432672 [GABBR].
  LEP activates LEPR.
  PRL activates PRLR.
  Progesterone activates PGRMC1/PGRMC2.
  Progesterone activates PGRMC1/PGRMC2.

Genes:
  132430794: trypsin-like [K01312; EC 3.4.21.4]
  132431257: LOW QUALITY PROTEIN: anionic trypsin-like [K01312; EC 3.4.21.4]
  F2 (132429910): (RefSeq) prothrombin [K01313; EC 3.4.21.5]
  132436800: plasminogen [K01315; EC 3.4.21.7]
  132420371: cathepsin G-like [K01319; EC 3.4.21.20]
  132420372: cathepsin G-like [K01319; EC 3.4.21.20]
  132422241: granzyme A [K01352; EC 3.4.21.78]
  132422242: granzyme A [K01352; EC 3.4.21.78]
  F2R (132423487): coagulation factor II (thrombin) receptor [K03914]
  BDKRB1 (132420011): bradykinin receptor B1 [K03915]
  BDKRB2 (132420010): bradykinin receptor B2 [K03916]
  C3 (132422695): complement component 3 [K03990]
  C5 (132427107): complement component 5 [K03994]
  C3AR1 (132433477): C3a anaphylatoxin chemotactic receptor [K04009]
  C5AR1 (132415802): C5a anaphylatoxin chemotactic receptor 1 [K04010]
  CHRM1 (132429248): muscarinic acetylcholine receptor M1 [K04129]
  CHRM2 (132430777): muscarinic acetylcholine receptor M2 [K04130]
  CHRM3 (132439475): muscarinic acetylcholine receptor M3 [K04131]
  CHRM4 (132429191): muscarinic acetylcholine receptor M4 [K04132]
  CHRM5 (132419645): muscarinic acetylcholine receptor M5 [K04133]
  ADRA1A (132426793): adrenergic receptor alpha-1A [K04135]
  ADRA1B (132423096): adrenergic receptor alpha-1B [K04136]
  ADRA1D (132437770): adrenergic receptor alpha-1D [K04137]
  ADRA2A (132439293): adrenergic receptor alpha-2A [K04138]
  ADRA2B (132435582): adrenergic receptor alpha-2B [K04139]
  ADRA2C (132425627): adrenergic receptor alpha-2C [K04140]
  ADRB1 (132439286): adrenergic receptor beta-1 [K04141]
  ADRB2 (132422014): adrenergic receptor beta-2 [K04142]
  ADRB3 (132417515): adrenergic receptor beta-3 [K04143]
  DRD1 (132421933): dopamine receptor D1 [K04144]
  DRD2 (132428961): dopamine receptor D2 [K04145]
  DRD3 (132424080): dopamine receptor D3 [K04146]
  DRD4 (132429325): dopamine receptor D4 [K04147]
  HRH1 (132431743): histamine receptor H1 [K04149]
  HRH2 (132421932): histamine receptor H2 [K04150]
  HRH3 (132438426): histamine receptor H3 [K04151]
  HTR1D (132414760): 5-hydroxytryptamine receptor 1 [K04153]
  HTR1A (132422218): 5-hydroxytryptamine receptor 1 [K04153]
  HTR1F (132424029): 5-hydroxytryptamine receptor 1 [K04153]
  HTR1E (132437360): 5-hydroxytryptamine receptor 1 [K04153]
  HTR1B (132437384): 5-hydroxytryptamine receptor 1 [K04153]
  HTR2A (132413954): 5-hydroxytryptamine receptor 2 [K04157]
  HTR2C (132417869): 5-hydroxytryptamine receptor 2 [K04157]
  HTR2B (132428306): 5-hydroxytryptamine receptor 2 [K04157]
  HTR5A (132430835): 5-hydroxytryptamine receptor 5 [K04161]
  HTR6 (132413058): 5-hydroxytryptamine receptor 6 [K04162]
  HTR7 (132439809): 5-hydroxytryptamine receptor 7 [K04163]
  AGTR1 (132425054): angiotensin II receptor type 1 [K04166]
  AGTR2 (132418406): angiotensin II receptor type 2 [K04167]
  NMBR (132437431): neuromedin B receptor [K04168]
  GRPR (132417908): gastrin-releasing peptide receptor [K04169]
  APLNR (132429930): apelin receptor [K04174]
  CCKAR (132425498): cholecystokinin A receptor [K04194]
  CCKBR (132429092): cholecystokinin B receptor [K04195]
  EDNRA (132425805): endothelin receptor type A [K04197]
  MC2R (132436565): melanocortin 2 receptor [K04200]
  MC3R (132438441): melanocortin 3 receptor [K04201]
  MC4R (132436650): melanocortin 4 receptor [K04202]
  NPY1R (132425273): neuropeptide Y receptor type 1 [K04204]
  132439404: neuropeptide Y receptor type 4 [K04206]
  NPY5R (132425274): neuropeptide Y receptor type 5 [K04207]
  132422403: neuropeptide Y receptor type 6 [K04208]
  GPR83 (132429021): G protein-coupled receptor 83 [K04210]
  NTSR1 (132438419): neurotensin receptor 1 [K04211]
  OPRD1 (132419230): delta-type opioid receptor [K04213]
  OPRK1 (132440166): kappa-type opioid receptor [K04214]
  OPRM1 (132436833): mu-type opioid receptor [K04215]
  OPRL1 (132438408): nociceptin receptor [K04216]
  SSTR2 (132414055): somatostatin receptor 2 [K04218]
  SSTR3 (132433328): somatostatin receptor 3 [K04219]
  SSTR4 (132438670): somatostatin receptor 4 [K04220]
  SSTR5 (132438714): somatostatin receptor 5 [K04221]
  TACR1 (132435632): tachykinin receptor 1 [K04222]
  TACR2 (132439969): tachykinin receptor 2 [K04223]
  AVPR1A (132434603): arginine vasopressin receptor 1A [K04226]
  AVPR1B (132424466): arginine vasopressin receptor 1B [K04227]
  OXTR (132432477): oxytocin receptor [K04229]
  F2RL1 (132422186): coagulation factor II (thrombin) receptor-like 1 [K04234]
  F2RL2 (132423489): coagulation factor II (thrombin) receptor-like 2 [K04235]
  F2RL3 (132421867): coagulation factor II (thrombin) receptor-like 3 [K04236]
  HCRTR1 (132419458): hypocretin (orexin) receptor 1 [K04238]
  HCRTR2 (132431592): hypocretin (orexin) receptor 2 [K04239]
  UTS2R (132415188): urotensin 2 receptor [K04241]
  FSHR (132435440): follicle stimulating hormone receptor [K04247]
  LHCGR (132435442): lutropin-choriogonadotropic hormone receptor [K04248]
  TSHR (132419465): thyrotropin receptor [K04249]
  PTGER1 (132421799): prostaglandin E receptor 1 [K04258]
  PTGER2 (132419552): prostaglandin E receptor 2 [K04259]
  PTGER3 (132432968): prostaglandin E receptor 3 [K04260]
  PTGER4 (132423614): prostaglandin E receptor 4 [K04261]
  PTGFR (132421061): prostaglandin F receptor [K04262]
  PTGIR (132416316): prostacyclin receptor [K04263]
  TBXA2R (132421724): thromboxane A2 receptor [K04264]
  ADORA1 (132424618): adenosine receptor A1 [K04265]
  ADORA2A (132436039): adenosine receptor A2a [K04266]
  ADORA2B (132414646): adenosine receptor A2b [K04267]
  ADORA3 (132421974): adenosine receptor A3 [K04268]
  P2RY2 (132429697): P2Y purinoceptor 2 [K04269]
  P2RY1 (132425085): P2Y purinoceptor 1 [K04270]
  P2RY4 (132418178): P2Y purinoceptor 4 [K04271]
  LPAR6 (132413942): lysophosphatidic acid receptor 6 [K04273]
  LPAR4 (132418324): lysophosphatidic acid receptor 4 [K04275]
  GPR35 (132427914): C-X-C chemokine receptor type 8 [K04276]
  CNR1 (132437352): cannabinoid receptor 1 [K04277]
  CNR2 (132415089): cannabinoid receptor 2 [K04278]
  PTAFR (132428988): platelet-activating factor receptor [K04279]
  GNRHR (132425429): gonadotropin-releasing hormone receptor [K04280]
  TRHR (132440283): thyrotropin-releasing hormone receptor [K04282]
  GHSR (132424202): growth hormone secretagogue receptor [K04284]
  GPR50 (132418003): G protein-coupled receptor 50 [K04287]
  S1PR1 (132434773): sphingosine 1-phosphate receptor 1 [K04288]
  LPAR1 (132426545): lysophosphatidic acid receptor 1 [K04289]
  LPAR2 (132421822): lysophosphatidic acid receptor 2 [K04291]
  S1PR2 (132421785): sphingosine 1-phosphate receptor 2 [K04292]
  S1PR4 (132421729): sphingosine 1-phosphate receptor 4 [K04293]
  LPAR3 (132421094): lysophosphatidic acid receptor 3 [K04294]
  S1PR5 (132422762): sphingosine 1-phosphate receptor 5 [K04295]
  LTB4R2 (132420382): leukotriene B4 receptor 2 [K04297]
  MAS1 (132437213): proto-oncogene Mas [K04303]
  RXFP1 (132425265): relaxin family peptide receptor 1 [K04306]
  PRLHR (132439272): prolactin releasing hormone receptor [K04314]
  MCHR1 (132433351): melanin-concentrating hormone receptor 1 [K04320]
  CYSLTR2 (132413746): cysteinyl leukotriene receptor 2 [K04323]
  PTGDR (132419554): prostaglandin D2 receptor [K04332]
  CALCR (132430654): calcitonin receptor [K04576]
  CALCRL (132428503): calcitonin receptor-like [K04577]
  CRHR1 (132414898): corticotropin releasing hormone receptor 1 [K04578]
  CRHR2 (132430683): corticotropin releasing hormone receptor 2 [K04579]
  GIPR (132417028): gastric inhibitory polypeptide receptor [K04580]
  GLP1R (132432025): glucagon-like peptide 1 receptor [K04581]
  GLP2R (132415227): glucagon-like peptide 2 receptor [K04582]
  GCGR (132414505): glucagon receptor [K04583]
  GHRHR (132430685): growth hormone releasing hormone receptor [K04584]
  PTH1R (132431665): parathyroid hormone receptor 1 [K04585]
  PTH2R (132428031): parathyroid hormone receptor 2 [K04586]
  ADCYAP1R1 (132431115): pituitary adenylate cyclase-activating polypeptide type I receptor [K04587]
  SCTR (132428231): secretin receptor [K04588]
  VIPR1 (132431631): vasoactive intestinal peptide receptor 1 [K04589]
  GRM1 (132437232): metabotropic glutamate receptor 1 [K04603]
  GRM5 (132429611): metabotropic glutamate receptor 5 [K04604]
  GRM2 (132431691): metabotropic glutamate receptor 2 [K04605]
  GRM3 (132430964): metabotropic glutamate receptor 3 [K04606]
  GRM4 (132431569): metabotropic glutamate receptor 4 [K04607]
  GRM6 (132422350): metabotropic glutamate receptor 6 [K04608]
  GRM7 (132432473): metabotropic glutamate receptor 7 [K04609]
  132434798: metabotropic glutamate receptor 7 [K04609]
  GRM8 (132430741): metabotropic glutamate receptor 8 [K04610]
  GABBR2 (132427216): gamma-aminobutyric acid type B receptor [K04615]
  132432672: gamma-aminobutyric acid type B receptor [K04615]
  GPR156 (132424094): gamma-aminobutyric acid type B receptor-like [K04617]
  CHRNA1 (132428118): nicotinic acetylcholine receptor alpha-1 [K04803]
  CHRNA2 (132427569): nicotinic acetylcholine receptor alpha-2 [K04804]
  CHRNA3 (132420791): nicotinic acetylcholine receptor alpha-3 [K04805]
  CHRNA4 (132438414): nicotinic acetylcholine receptor alpha-4 [K04806]
  CHRNA5 (132420792): nicotinic acetylcholine receptor alpha-5 [K04807]
  CHRNA6 (132417484): nicotinic acetylcholine receptor alpha-6 [K04808]
  132419772: nicotinic acetylcholine receptor alpha-7 [K04809]
  CHRNA9 (132426288): nicotinic acetylcholine receptor alpha-9 [K04810]
  CHRNA10 (132430253): nicotinic acetylcholine receptor alpha-10 [K04811]
  132415095: acetylcholine receptor subunit beta-like isoform X1 [K04812]
  CHRNB2 (132422832): nicotinic acetylcholine receptor beta-2 [K04813]
  CHRNB3 (132417703): nicotinic acetylcholine receptor beta-3 [K04814]
  CHRNB4 (132419781): nicotinic acetylcholine receptor beta-4 [K04815]
  CHRND (132427946): nicotinic acetylcholine receptor delta [K04816]
  CHRNE (132414351): nicotinic acetylcholine receptor epsilon [K04817]
  CHRNG (132427945): nicotinic acetylcholine receptor gamma [K04818]
  NMUR1 (132427955): neuromedin U receptor 1 [K05052]
  MCHR2 (132437338): melanin-concentrating hormone receptor 2 [K05054]
  LEPR (132432646): leptin receptor isoform X1 [K05062]
  GHR (132423601): growth hormone receptor [K05080]
  PRLR (132423635): prolactin receptor [K05081]
  GABRA3 (132418584): gamma-aminobutyric acid receptor subunit alpha [K05175]
  GABRA5 (132420774): gamma-aminobutyric acid receptor subunit alpha [K05175]
  GABRA6 (132421970): gamma-aminobutyric acid receptor subunit alpha [K05175]
  GABRA1 (132423091): gamma-aminobutyric acid receptor subunit alpha [K05175]
  GABRA4 (132425996): gamma-aminobutyric acid receptor subunit alpha [K05175]
  GABRA2 (132425998): gamma-aminobutyric acid receptor subunit alpha [K05175]
  GABRB3 (132420775): gamma-aminobutyric acid receptor subunit beta [K05181]
  GABRB2 (132421971): gamma-aminobutyric acid receptor subunit beta [K05181]
  GABRB1 (132425995): gamma-aminobutyric acid receptor subunit beta [K05181]
  GABRD (132434352): gamma-aminobutyric acid receptor subunit delta [K05184]
  GABRE (132418338): gamma-aminobutyric acid receptor subunit epsilon [K05185]
  132419386: gamma-aminobutyric acid receptor subunit gamma [K05186]
  GABRG3 (132420772): gamma-aminobutyric acid receptor subunit gamma [K05186]
  GABRG2 (132423089): gamma-aminobutyric acid receptor subunit gamma [K05186]
  GABRG1 (132425465): gamma-aminobutyric acid receptor subunit gamma [K05186]
  GABRP (132421952): gamma-aminobutyric acid receptor subunit pi [K05189]
  132419285: gamma-aminobutyric acid receptor subunit rho-2 [K05190]
  GABRQ (132418453): gamma-aminobutyric acid receptor subunit theta [K05192]
  GLRA1 (132422385): glycine receptor alpha-1 [K05193]
  GLRA2 (132418814): glycine receptor alpha-2 [K05194]
  GLRA3 (132426814): glycine receptor alpha-3 [K05195]
  GLRB (132425262): glycine receptor beta [K05196]
  GRIA1 (132423120): glutamate receptor 1 [K05197]
  GRIA2 (132425695): glutamate receptor 2 [K05198]
  GRIA3 (132418503): glutamate receptor 3 [K05199]
  GRIA4 (132429568): glutamate receptor 4 [K05200]
  GRIK1 (132424592): glutamate receptor, ionotropic kainate 1 [K05201]
  GRIK2 (132437334): glutamate receptor, ionotropic kainate 2 [K05202]
  GRIK3 (132419939): glutamate receptor, ionotropic kainate 3 [K05203]
  GRIK4 (132428936): glutamate receptor, ionotropic kainate 4 [K05204]
  GRIK5 (132417310): glutamate receptor, ionotropic kainate 5 [K05205]
  GRID2 (132425284): glutamate receptor delta-2 subunit [K05207]
  GRIN1 (132426900): glutamate receptor ionotropic, NMDA 1 [K05208]
  GRIN2A (132438768): glutamate receptor ionotropic, NMDA 2A [K05209]
  GRIN2B (132434439): glutamate receptor ionotropic, NMDA 2B [K05210]
  GRIN2C (132415170): glutamate receptor ionotropic, NMDA 2C [K05211]
  GRIN2D (132416873): glutamate receptor ionotropic, NMDA 2D [K05212]
  GRIN3A (132426568): glutamate receptor ionotropic, NMDA 3A [K05213]
  GRIN3B (132422541): glutamate receptor ionotropic, NMDA 3B [K05214]
  P2RX2 (132436434): P2X purinoceptor 2 [K05216]
  P2RX3 (132429204): P2X purinoceptor 3 [K05217]
  P2RX4 (132435869): P2X purinoceptor 4 [K05218]
  P2RX5 (132415100): P2X purinoceptor 5 [K05219]
  P2RX7 (132436460): P2X purinoceptor 7 [K05220]
  P2RX6 (132436550): P2X purinoceptor 6 [K05221]
  TRPV1 (132414395): transient receptor potential cation channel subfamily V member 1 [K05222]
  GRP (132436645): gastrin-releasing peptide [K05224]
  APLN (132418604): apelin [K05225]
  CCK (132431633): cholecystokinin [K05226]
  EDN3 (132438429): endothelin-3 [K05227]
  POMC (132435497): proopiomelanocortin [K05228]
  NPY (132430663): neuropeptide Y [K05232]
  PPY (132414765): pancreatic polypeptide [K05234]
  SST (132424155): somatostatin [K05237]
  TAC1 (132430641): tachykinin 1 [K05239]
  TAC3 (132434592): tachykinin 3 [K05240]
  TAC4 (132414219): tachykinin 4 [K05241]
  AVP (132438611): arginine vasopressin [K05242]
  OXT (132438610): oxytocin-neurophysin 1 [K05243]
  GAL (132429301): galanin [K05244]
  UTS2 (132436345): urotensin 2 [K05248]
  NMU (132426277): neuromedin U [K05249]
  132429158: follitropin subunit beta [K05250]
  FSHB (132430295): follitropin subunit beta [K05250]
  TSHB (132422148): thyrotropin subunit beta [K05251]
  GNRH1 (132427559): gonadotropin-releasing hormone [K05252]
  132437623: gonadotropin-releasing hormone [K05252]
  TRH (132431746): thyrotropin-releasing hormone [K05253]
  GHRL (132432927): ghrelin [K05254]
  CRH (132440188): corticotropin-releasing hormone [K05256]
  GIP (132414218): gastric inhibitory polypeptide [K05258]
  GCG (132428153): glucagon [K05259]
  GHRH (132438507): growth hormone-releasing hormone [K05260]
  ADCYAP1 (132436590): pituitary adenylate cyclase-activating polypeptide [K05262]
  SCT (132429326): secretin [K05263]
  VIP (132437224): vasoactive intestinal peptide [K05264]
  MLN (132431902): motilin [K05265]
  MLNR (132413932): motilin receptor [K05266]
  NPB (132414502): preproneuropeptide B [K05267]
  NPBWR1 (132440165): neuropeptides B/W receptor 1 [K05268]
  PRLH (132427927): prolactin-releasing peptide [K05269]
  LEP (132430747): leptin [K05424]
  132414938: growth hormone [K05438]
  PRL (132431799): prolactin isoform X1 [K05439]
  TSPO2 (132431537): translocator protein [K05770]
  TSPO (132433364): translocator protein [K05770]
  NR3C1 (132423182): glucocorticoid receptor [K05771]
  DRD5 (132425526): dopamine receptor D5 [K05840]
  THRB (132425130): thyroid hormone receptor beta [K08362]
  KISS1R (132421705): KISS1 receptor [K08374]
  NPFFR2 (132425414): neuropeptide FF receptor 2 [K08375]
  NPBWR2 (132438578): neuropeptides B/W receptor 2 [K08377]
  P2RY8 (132419026): P2Y purinoceptor 8 [K08386]
  132422747: P2Y purinoceptor 11 [K08387]
  P2RY13 (132425080): P2Y purinoceptor 13 [K08388]
  RXFP3 (132422481): relaxin family peptide receptor 3 [K08397]
  LHB (132415816): lutropin subunit beta [K08521]
  CGA (132437358): glycoprotein hormones alpha chain [K08522]
  AGT (132440067): angiotensinogen [K09821]
  132429119: calcitonin receptor-stimulating peptide 1-like [K12332]
  PDYN (132438598): proenkephalin B (prodynorphin) [K15840]
  EDN1 (132431814): endothelin-1 [K16366]
  PGRMC1 (132418924): membrane-associated progesterone receptor component [K17278]
  PGRMC2 (132426159): membrane-associated progesterone receptor component [K17278]
  132426647: relaxin 1/2 [K21998]
  RLN3 (132421668): relaxin 3 [K22000]
  INSL5 (132420928): insulin-like 5 [K22001]
  132424556: metastasis-suppressor KiSS-1 [K23140]
  PTH2 (132416676): tuberoinfundibular peptide of 39 residues [K23143]
  132440356: secreted Ly-6/uPAR-related protein 1 [K23681]
  APELA (132425717): apelin receptor early endogenous ligand [K25355]
  LYPD6 (132428644): Ly-6/uPAR domain-containing protein 6 [K25367]
  LYNX1 (132440408): Ly-6/neurotoxin-like protein 1 [K25369]
  GPHA2 (132429263): glycoprotein hormone alpha-2 [K25483]
  GPHB5 (132420217): glycoprotein hormone beta-5 [K25484]
  NMS (132435564): neuromedin S [K25690]
  NPS (132439252): neuropeptide S [K25691]
  NPVF (132430666): pro-FMRFamide-related neuropeptide VF [K25692]
  SPX (132434245): spexin [K25694]

Name of this pathway: Neuroactive ligand-receptor interaction - Delphinus delphis (saddleback dolphin)
KEGG pathway ddp04080
Class: Environmental Information Processing > Signaling molecules and interaction
